Alpha-ribazole biosynthesis in Paenibacillus faecis

Class: Nucleoside biosynthesis. Proteins placed by automatic annotation (unreviewed entries).

Sub-pathway: alpha-ribazole from 5,6-dimethylbenzimidazole
Step 1 of 2: nicotinate-nucleotide--dimethylbenzimidazole phosphoribosyltransferase (EC 2.4.2.21). Genes: cobT (FRY98_05595, A0A5D0CZK3)
  5,6-dimethylbenzimidazole + nicotinate beta-D-ribonucleotide = alpha-ribazole 5'-phosphate + nicotinate + H(+) [RHEA:11196]
